Pathway: Benzoate degradation - Jonesia denitrificans
KEGG pathway jde00362
Organism: Jonesia denitrificans (Prokaryotes > Bacteria > Actinomycetota > Jonesia)
Genes are placed on KEGG's reference pathway by orthology. The organism may not use every step.
Class: Metabolism > Xenobiotics biodegradation and metabolism

Reactions
Cyclohexane-1-carboxylate => trans-4-Hydroxycyclohexanecarboxylate. Cyclohexane-1-carboxylate + 2 Reduced ferredoxin + Oxygen + 2 H+ <=> trans-4-Hydroxycyclohexanecarboxylate + 2 Oxidized ferredoxin + H2O (R13327, EC 1.14.15.40). Catalysed by 3-phenylpropionate/trans-cinnamate dioxygenase ferredoxin reductase component: Jden_0679.
Catechol => 2-Hydroxymuconate semialdehyde. Catechol + Oxygen <=> 2-Hydroxymuconate semialdehyde (R00816, EC 1.13.11.2). Catalysed by catechol 2,3-dioxygenase: Jden_0306.
3-Oxoadipyl-CoA => Succinyl-CoA + Acetyl-CoA. Succinyl-CoA + Acetyl-CoA <=> CoA + 3-Oxoadipyl-CoA (R00829, EC 2.3.1.16). Catalysed by acetyl-CoA acyltransferase: Jden_1394.
3-Oxopimeloyl-CoA => Glutaryl-CoA. 3-Oxopimeloyl-CoA + CoA <=> Glutaryl-CoA + Acetyl-CoA (R05586, EC 2.3.1.16). Catalysed by acetyl-CoA acyltransferase: Jden_1394.
Acetoacetyl-CoA => Acetyl-CoA. 2 Acetyl-CoA <=> CoA + Acetoacetyl-CoA (R00238, EC 2.3.1.16, 2.3.1.9). Catalysed by acetyl-CoA C-acetyltransferase: Jden_2378; acetyl-CoA acyltransferase: Jden_1394.
3-Sulfocatechol => 2-Hydroxymuconate. 3-Sulfocatechol + Oxygen + H2O <=> 2-Hydroxymuconate + Sulfite (R07795, EC 1.13.11.2). Catalysed by catechol 2,3-dioxygenase: Jden_0306.
